A KEGG organism pathway
Organism: Streptomyces stoeckheimensis (Prokaryotes > Bacteria > Actinomycetota > Streptomyces)
Genes are placed on KEGG's reference pathway by orthology. The organism may not use every step.
Only part of this genome's gene assignments is listed here.

## Reactions
- (1R,10aS)-1,4,10,10a-Tetrahydrophenazine-1-carboxylate => (10aS)-10,10a-Dihydrophenazine-1-carboxylate. (1R,10aS)-1,4,10,10a-Tetrahydrophenazine-1-carboxylate + Oxygen <=> (10aS)-10,10a-Dihydrophenazine-1-carboxylate + Hydrogen peroxide (R11491, EC 1.10.3.16). Catalysed by dihydrophenazinedicarboxylate synthase: phzG (ACE1OC_17155).
- Phenazine-1-carboxylate => 5-Methylphenazine-1-carboxylate. S-Adenosyl-L-methionine + Phenazine-1-carboxylate + H+ <=> S-Adenosyl-L-homocysteine + 5-Methylphenazine-1-carboxylate (R11533, EC 2.1.1.327). Catalysed by phenazine-1-carboxylate N-methyltransferase: ACE1OC_17175.
- (1R,6R)-1,4,5,5a,6,9-Hexahydrophenazine-1,6-dicarboxylate => (1R,10aS)-1,4,10,10a-Tetrahydrophenazine-1,6-dicarboxylate. (1R,6R)-1,4,5,5a,6,9-Hexahydrophenazine-1,6-dicarboxylate + Oxygen <=> (1R,10aS)-1,4,10,10a-Tetrahydrophenazine-1,6-dicarboxylate + Hydrogen peroxide (R11489, EC 1.10.3.16). Catalysed by dihydrophenazinedicarboxylate synthase: phzG.
- (1R,10aS)-1,4,10,10a-Tetrahydrophenazine-1,6-dicarboxylate => (5aS)-5,5a-Dihydrophenazine-1,6-dicarboxylate. (1R,10aS)-1,4,10,10a-Tetrahydrophenazine-1,6-dicarboxylate + Oxygen <=> (5aS)-5,5a-Dihydrophenazine-1,6-dicarboxylate + Hydrogen peroxide (R11490, EC 1.10.3.16). Catalysed by dihydrophenazinedicarboxylate synthase: phzG.
- (1R)-1,4,5,10-Tetrahydrophenazine-1-carboxylate => 5,10-Dihydrophenazine-1-carboxylate. (1R)-1,4,5,10-Tetrahydrophenazine-1-carboxylate + Oxygen <=> 5,10-Dihydrophenazine-1-carboxylate + Hydrogen peroxide (R11492, EC 1.10.3.16). Catalysed by dihydrophenazinedicarboxylate synthase: phzG.

Name of this pathway: Phenazine biosynthesis - Streptomyces stoeckheimensis
KEGG pathway ssto00405
Class: Metabolism > Biosynthesis of other secondary metabolites
